# Glycolysis / Gluconeogenesis - Parolsenella catena
KEGG pathway pcat00010
Organism: Parolsenella catena (Prokaryotes > Bacteria > Actinomycetota > Parolsenella)
Projected from a reference pathway through KEGG orthologs, so not all of it need apply to this organism.
Class: Metabolism > Carbohydrate metabolism

[Glycolysis (Embden-Meyerhof pathway), glucose => pyruvate (module M00001, complete in this genome)]
Step 1: alpha-D-Glucose => alpha-D-Glucose 6-phosphate. ATP + alpha-D-Glucose <=> ADP + alpha-D-Glucose 6-phosphate (R01786, EC 2.7.1.2). Catalysed by glucokinase: glk (Pcatena_01400).
Step 2: alpha-D-Glucose 6-phosphate <=> D-Fructose 6-phosphate (R13199, EC 5.3.1.9). Catalysed by glucose-6-phosphate isomerase: pgi_1 (Pcatena_01200), pgi_2 (Pcatena_02000).
Step 3: D-Fructose 6-phosphate => D-Fructose 1,6-bisphosphate. ATP + D-Fructose 6-phosphate <=> ADP + D-Fructose 1,6-bisphosphate (R00756, EC 2.7.1.11). Catalysed by ATP-dependent phosphofructokinase / diphosphate-dependent phosphofructokinase: pfkA_1 (Pcatena_02030), pfkA_2 (Pcatena_03820).
Step 4: D-Fructose 1,6-bisphosphate <=> Glycerone phosphate + D-Glyceraldehyde 3-phosphate (R01068, EC 4.1.2.13). Catalysed by fructose-bisphosphate aldolase, class II: fba_1 (Pcatena_02040), fba_2 (Pcatena_10340).
Step 5: Glycerone phosphate <=> D-Glyceraldehyde 3-phosphate. D-Glyceraldehyde 3-phosphate <=> Glycerone phosphate (R01015, EC 5.3.1.1). Catalysed by triosephosphate isomerase (TIM): tpiA_1 (Pcatena_02020), tpiA_2 (Pcatena_04090).
Step 6: D-Glyceraldehyde 3-phosphate <=> 3-Phospho-D-glyceroyl phosphate. D-Glyceraldehyde 3-phosphate + Orthophosphate + NAD+ <=> 3-Phospho-D-glyceroyl phosphate + NADH + H+ (R01061, EC 1.2.1.12). Catalysed by glyceraldehyde 3-phosphate dehydrogenase (phosphorylating): gapA (Pcatena_04070).
Step 7: 3-Phospho-D-glyceroyl phosphate <=> 3-Phospho-D-glycerate. ATP + 3-Phospho-D-glycerate <=> ADP + 3-Phospho-D-glyceroyl phosphate (R01512, EC 2.7.2.3). Catalysed by phosphoglycerate kinase: pgk (Pcatena_04080).
Step 8: 3-Phospho-D-glycerate <=> 2-Phospho-D-glycerate. 2-Phospho-D-glycerate <=> 3-Phospho-D-glycerate (R01518, EC 5.4.2.11, 5.4.2.12). Catalysed by 2,3-bisphosphoglycerate-dependent phosphoglycerate mutase: gpmA_1 (Pcatena_03480); 2,3-bisphosphoglycerate-independent phosphoglycerate mutase: gpmI (Pcatena_04100).
Step 9: 2-Phospho-D-glycerate <=> Phosphoenolpyruvate. 2-Phospho-D-glycerate <=> Phosphoenolpyruvate + H2O (R00658, EC 4.2.1.11). Catalysed by enolase 1/2/3: eno (Pcatena_04950).
Step 10: Phosphoenolpyruvate => Pyruvate. ATP + Pyruvate <=> ADP + Phosphoenolpyruvate (R00200, EC 2.7.1.40). Catalysed by pyruvate kinase: pykF (Pcatena_12700).

[Gluconeogenesis, oxaloacetate => fructose-6P (module M00003, complete in this genome)]
Step 1: Oxaloacetate => Phosphoenolpyruvate. ATP + Oxaloacetate <=> ADP + Phosphoenolpyruvate + CO2 (R00341, EC 4.1.1.49). Catalysed by phosphoenolpyruvate carboxykinase (ATP): pckA (Pcatena_06990).
Step 2: Phosphoenolpyruvate <=> 2-Phospho-D-glycerate. Reaction R00658 (eno), as in step 9 of module M00001.
Step 3: 2-Phospho-D-glycerate <=> 3-Phospho-D-glycerate. Reaction R01518 (gpmA_1, gpmI), as in step 8 of module M00001.
Step 4: 3-Phospho-D-glycerate <=> 3-Phospho-D-glyceroyl phosphate. Reaction R01512 (pgk), as in step 7 of module M00001.
Step 5: 3-Phospho-D-glyceroyl phosphate <=> D-Glyceraldehyde 3-phosphate. Reaction R01061 (gapA), as in step 6 of module M00001.
Step 6: D-Glyceraldehyde 3-phosphate <=> Glycerone phosphate. Reaction R01015 (tpiA_1, tpiA_2), as in step 5 of module M00001.
Step 7: Glycerone phosphate + D-Glyceraldehyde 3-phosphate <=> D-Fructose 1,6-bisphosphate. Reaction R01068 (fba_1, fba_2), as in step 4 of module M00001.
Step 8: D-Fructose 1,6-bisphosphate => D-Fructose 6-phosphate. D-Fructose 1,6-bisphosphate + H2O <=> D-Fructose 6-phosphate + Orthophosphate (R00762, EC 3.1.3.11). Catalysed by fructose-1,6-bisphosphatase III: fbp_2 (Pcatena_07050).

[Further reactions]
- Pyruvate <=> Acetyl-CoA. 2 Reduced ferredoxin + Acetyl-CoA + CO2 + 2 H+ <=> 2 Oxidized ferredoxin + Pyruvate + CoA (R01196, EC 1.2.7.1). Catalysed by pyruvate-ferredoxin/flavodoxin oxidoreductase: porABG (Pcatena_01120).
- alpha-D-Glucose <=> beta-D-Glucose (R01602, EC 5.1.3.3). Catalysed by aldose 1-epimerase: galM_1 (Pcatena_02390).
- beta-D-Glucose => beta-D-Glucose 6-phosphate. ATP + beta-D-Glucose <=> ADP + beta-D-Glucose 6-phosphate (R01600, EC 2.7.1.2). Catalysed by glucokinase: glk.
- alpha-D-Glucose 6-phosphate <=> beta-D-Glucose 6-phosphate (R02739, EC 5.3.1.9). Catalysed by glucose-6-phosphate isomerase: pgi_1, pgi_2.
- alpha-D-Glucose 6-phosphate <=> beta-D-Fructose 6-phosphate (R02740, EC 5.3.1.9). Catalysed by glucose-6-phosphate isomerase: pgi_1, pgi_2.
- D-Fructose 6-phosphate <=> D-Fructose 1,6-bisphosphate. Diphosphate + D-Fructose 6-phosphate <=> Orthophosphate + D-Fructose 1,6-bisphosphate (R00764, EC 2.7.1.90). Catalysed by ATP-dependent phosphofructokinase / diphosphate-dependent phosphofructokinase: pfkA_1, pfkA_2.
- Pyruvate <=> Phosphoenolpyruvate. ATP + Pyruvate + Orthophosphate <=> AMP + Phosphoenolpyruvate + Diphosphate (R00206, EC 2.7.9.1). Catalysed by pyruvate, orthophosphate dikinase: ppdK (Pcatena_11820).
- Acetaldehyde <=> Acetate. Acetaldehyde + NAD+ + H2O <=> Acetate + NADH + H+ (R00710, EC 1.2.1.3). Catalysed by aldehyde dehydrogenase (NAD+): aldA (Pcatena_13950).
- (S)-Lactate <=> Pyruvate. (S)-Lactate + NAD+ <=> Pyruvate + NADH + H+ (R00703, EC 1.1.1.27). Catalysed by L-lactate dehydrogenase: ldh (Pcatena_00310).
- Ethanol <=> Acetaldehyde. Ethanol + NAD+ <=> Acetaldehyde + NADH + H+ (R00754, EC 1.1.1.1). Catalysed by acetaldehyde dehydrogenase / alcohol dehydrogenase: adhE (Pcatena_06180).
- D-Glucose 1-phosphate <=> alpha-D-Glucose 6-phosphate (R00959, EC 5.4.2.2). Catalysed by phosphoglucomutase: pgm (Pcatena_12470).
- D-Glucose => alpha-D-Glucose 6-phosphate. Protein N(pi)-phospho-L-histidine + D-Glucose <=> Protein histidine + alpha-D-Glucose 6-phosphate (R02738, EC 2.7.1.199). Catalysed by sugar PTS system EIIA component: Pcatena_13330.
- Salicin => Salicin 6-phosphate. Protein N(pi)-phospho-L-histidine + Salicin <=> Protein histidine + Salicin 6-phosphate (R04394, EC 2.7.1.-). Catalysed by sugar PTS system EIIA component: Pcatena_13330.
- Arbutin => Arbutin 6-phosphate. Protein N(pi)-phospho-L-histidine + Arbutin <=> Protein histidine + Arbutin 6-phosphate (R05132, EC 2.7.1.-). Catalysed by sugar PTS system EIIA component: Pcatena_13330.

[Modules complete in this genome]
- Glycolysis, core module involving three-carbon compounds (M00002)
- Gluconeogenesis, oxaloacetate => fructose-6P (M00003)
- Glycolysis (Embden-Meyerhof pathway), glucose => pyruvate (M00001)
- Pyruvate oxidation, pyruvate => acetyl-CoA (M00307)
